A KEGG organism pathway
Organism: Eurypyga helias (sunbittern) (Eukaryotes > Animals > Birds > other Neoaves)
The steps and any description are KEGG's general ones. This genome's genes are matched to them by orthology.

## Genes
  RPSA (104504171): 40S ribosomal protein SA [K02998]
  RPS2 (104503602): 40S ribosomal protein S2 [K02981]
  RPS3A (104509080): 40S ribosomal protein S3a isoform X1 [K02984]
  104509222: 40S ribosomal protein S4 [K02987]
  RPS6 (104503763): 40S ribosomal protein S6 [K02991]
  RPS7 (104510991): 40S ribosomal protein S7 [K02993]
  RPS8 (104504719): 40S ribosomal protein S8 [K02995]
  RPS10 (104505280): 40S ribosomal protein S10 [K02947]
  RPS13 (104504706): 40S ribosomal protein S13 [K02953]
  RPS14 (104502867): 40S ribosomal protein S14 [K02955]
  RPS15A (104504555): 40S ribosomal protein S15a [K02957]
  RPS16 (104503993): 40S ribosomal protein S16 [K02960]
  RPS17 (104507062): 40S ribosomal protein S17 [K02962]
  RPS20 (104503576): 40S ribosomal protein S20 [K02969]
  104515904: 40S ribosomal protein S21-like [K02971]
  RPS24 (104508104): 40S ribosomal protein S24 isoform X1 [K02974]
  104514697: 40S ribosomal protein S27-like [K02978]
  RPS27A (104503935): LOW QUALITY PROTEIN: ubiquitin-40S ribosomal protein S27a [K02977]
  RPS29 (104504780): 40S ribosomal protein S29 [K02980]
  104516843: guanine nucleotide-binding protein subunit beta-2-like 1 [K14753]
  MRPS2 (104514844): 28S ribosomal protein S2, mitochondrial [K02967]
  MRPS6 (104504806): 28S ribosomal protein S6, mitochondrial [K02990]
  MRPS7 (104503900): 28S ribosomal protein S7, mitochondrial [K02992]
  MRPS10 (104504837): 28S ribosomal protein S10, mitochondrial [K02946]
  MRPS11 (104506472): 28S ribosomal protein S11, mitochondrial [K02948]
  MRPS14 (104505017): 28S ribosomal protein S14, mitochondrial [K02954]
  MRPS15 (104506630): 28S ribosomal protein S15, mitochondrial [K02956]
  MRPS17 (104504006): 28S ribosomal protein S17, mitochondrial [K02961]
  MRPS18C (104504517): 28S ribosomal protein S18c, mitochondrial [K02963]
  MRPS18A (104510562): 28S ribosomal protein S18a, mitochondrial [K02963]
  MRPS23 (104505369): 28S ribosomal protein S23, mitochondrial [K17402]
  MRPS25 (104503817): 28S ribosomal protein S25, mitochondrial [K17404]
  104509435: 28S ribosomal protein S27, mitochondrial-like [K17406]
  DAP3 (104509988): 28S ribosomal protein S29, mitochondrial [K17408]
  MRPS30 (104507636): 28S ribosomal protein S30, mitochondrial [K17409]
  MRPS33 (104504696): 28S ribosomal protein S33, mitochondrial [K17411]
  MRPS34 (104506808): 28S ribosomal protein S34, mitochondrial [K17412]
  MRPS35 (104515996): 28S ribosomal protein S35, mitochondrial [K17413]
  KGD4 (104505306): 28S ribosomal protein S36, mitochondrial [K17414]
  AURKAIP1 (104508155): aurora kinase A-interacting protein [K16830]
  PTCD3 (104516684): pentatricopeptide repeat domain-containing protein 3, mitochondrial [K17659]
  RPL3 (104503630): 60S ribosomal protein L3 [K02925]
  RPL3L (104512084): 60S ribosomal protein L3-like [K02925]
  RPL4 (104503137): 60S ribosomal protein L4 [K02930]
  RPL5 (104503540): 60S ribosomal protein L5 [K02932]
  RPL6 (104504002): 60S ribosomal protein L6 isoform X1 [K02934]
  RPL7 (104513818): 60S ribosomal protein L7 [K02937]
  RPL7A (104503912): 60S ribosomal protein L7a [K02936]
  RPL8 (104511177): 60S ribosomal protein L8 [K02938]
  RPL9 (104504665): 60S ribosomal protein L9 [K02940]
  RPL10A (104515676): 60S ribosomal protein L10a [K02865]
  RPL11 (104504629): 60S ribosomal protein L11 isoform X1 [K02868]
  RPL12 (104512042): 60S ribosomal protein L12 [K02870]
  RPL13 (104514742): 60S ribosomal protein L13 [K02873]
  RPL14 (104502593): 60S ribosomal protein L14 [K02875]
  RPL15 (104503859): 60S ribosomal protein L15 [K02877]
  RPL17 (104505948): 60S ribosomal protein L17 [K02880]
  RPL18A (104504276): 60S ribosomal protein L18a [K02882]
  RPL19 (104511779): 60S ribosomal protein L19 [K02885]
  RPL21 (104504361): 60S ribosomal protein L21 [K02889]
  RPL22 (104508984): 60S ribosomal protein L22 [K02891]
  RPL22L1 (104510051): 60S ribosomal protein L22-like 1 [K02891]
  RPL23 (104517114): 60S ribosomal protein L23 [K02894]
  RPL23A (104507150): 60S ribosomal protein L23a [K02893]
  RPL24 (104504073): 60S ribosomal protein L24 [K02896]
  RSL24D1 (104504499): probable ribosome biogenesis protein RLP24 [K02896]
  104504113: 60S ribosomal protein L26 [K02898]
  RPL27 (104506210): 60S ribosomal protein L27 [K02901]
  RPL27A (104515747): 60S ribosomal protein L27a [K02900]
  RPL29 (104505027): 60S ribosomal protein L29 [K02905]
  RPL30 (104504697): 60S ribosomal protein L30 [K02908]
  RPL31 (104504098): 60S ribosomal protein L31 [K02910]
  RPL32 (104514462): 60S ribosomal protein L32 [K02912]
  RPL34 (104504921): 60S ribosomal protein L34 [K02915]
  RPL35 (104504594): 60S ribosomal protein L35 [K02918]
  RPL36 (104502951): 60S ribosomal protein L36 [K02920]
  RPL37 (104504358): 60S ribosomal protein L37 [K02922]
  104515790: LOW QUALITY PROTEIN: 60S ribosomal protein L37-like [K02922]
  RPL37A (104504774): 60S ribosomal protein L37a [K02921]
  RPL39 (104503730): 60S ribosomal protein L39 [K02924]
  104510655: 60S ribosomal protein L36a [K02929]
  RPLP0 (104508563): LOW QUALITY PROTEIN: 60S acidic ribosomal protein P0 [K02941]
  RPLP2 (104514138): 60S acidic ribosomal protein P2 [K02943]
  MRPL1 (104502949): 39S ribosomal protein L1, mitochondrial [K02863]
  MRPL3 (104511694): 39S ribosomal protein L3, mitochondrial [K02906]
  MRPL13 (104505841): LOW QUALITY PROTEIN: 39S ribosomal protein L13, mitochondrial [K02871]
  MRPL14 (104509586): 39S ribosomal protein L14, mitochondrial [K02874]
  MRPL15 (104504578): 39S ribosomal protein L15, mitochondrial [K02876]
  MRPL16 (104503082): 39S ribosomal protein L16, mitochondrial [K02878]
  MRPL17 (104515824): 39S ribosomal protein L17, mitochondrial [K02879]
  MRPL18 (104505517): 39S ribosomal protein L18, mitochondrial [K02881]
  MRPL19 (104517231): 39S ribosomal protein L19, mitochondrial [K02884]
  MRPL20 (104503359): 39S ribosomal protein L20, mitochondrial [K02887]
  MRPL21 (104516953): 39S ribosomal protein L21, mitochondrial [K02888]
  MRPL22 (104506876): 39S ribosomal protein L22, mitochondrial [K02890]
  104512865: 39S ribosomal protein L23, mitochondrial-like [K02892]
  MRPL27 (104510146): 39S ribosomal protein L27, mitochondrial [K02899]
  MRPL28 (104506382): 39S ribosomal protein L28, mitochondrial [K02902]
  MRPL30 (104504925): 39S ribosomal protein L30, mitochondrial [K02907]
  MRPL32 (104512633): 39S ribosomal protein L32, mitochondrial [K02911]
  MRPL33 (104513110): 39S ribosomal protein L33, mitochondrial [K02913]
  MRPL35 (104516888): LOW QUALITY PROTEIN: 39S ribosomal protein L35, mitochondrial [K02916]
  MRPL37 (104504055): 39S ribosomal protein L37, mitochondrial [K17418]
  MRPL39 (104503234): 39S ribosomal protein L39, mitochondrial [K17420]
  MRPL40 (104503815): 39S ribosomal protein L40, mitochondrial [K17421]
  MRPL41 (104502986): 39S ribosomal protein L41, mitochondrial [K17422]
  MRPL42 (104504483): 39S ribosomal protein L42, mitochondrial [K17423]
  MRPL43 (104514414): 39S ribosomal protein L43, mitochondrial [K17424]
  MRPL44 (104502964): 39S ribosomal protein L44, mitochondrial [K17425; EC 3.1.26.-]
  MRPL45 (104507943): 39S ribosomal protein L45, mitochondrial [K17426]
  MRPL46 (104513652): 39S ribosomal protein L46, mitochondrial [K17427]
  104503134: 39S ribosomal protein L47, mitochondrial-like [K17428]
  MRPL48 (104514772): 39S ribosomal protein L48, mitochondrial [K17429]
  MRPL50 (104506855): 39S ribosomal protein L50, mitochondrial [K17431]
  MRPL53 (104504870): 39S ribosomal protein L53, mitochondrial [K17434]
  MRPL54 (104514438): 39S ribosomal protein L54, mitochondrial [K17435]
  MRPL57 (104506546): ribosomal protein 63, mitochondrial [K29076]
  MRPL58 (104515492): peptidyl-tRNA hydrolase ICT1, mitochondrial [K15033; EC 3.1.1.29]

The pathway described above: Ribosome - Eurypyga helias (sunbittern)
KEGG pathway ehs03010
Class: Genetic Information Processing > Translation
